Molybdopterin biosynthesis in Amycolatopsis vancoresmycina DSM 44592

Class: Cofactor biosynthesis. Proteins placed by automatic annotation (unreviewed entries).

Member: molybdopterin molybdotransferase (EC 2.10.1.1). Genes: H480_35051 (R1FWM1), H480_17772 (R1HUD7), H480_18683 (R1I3G2)
  adenylyl-molybdopterin + molybdate = Mo-molybdopterin + AMP + H(+) [RHEA:35047]
Member: GTP 3',8-cyclase (EC 4.1.99.22). Genes: moaA (H480_41995, R1H675)
  GTP + AH2 + S-adenosyl-L-methionine = (8S)-3',8-cyclo-7,8-dihydroguanosine 5'-triphosphate + 5'-deoxyadenosine + L-methionine + A + H(+) [RHEA:49576]
